Organism: Solanum tuberosum
Source: MapMan bin assignment (Mercator4 v7, UniTato)

Genes assigned to this bin (2):
- Soltu.DM.12G010980
- Soltu.DM.03G030880

MapMan bin: Protein translocation > endoplasmic reticulum > Sec co-translocation system > Signal Recognition Particle (SRP) complex > component *(SRP54)
Identifier: 23.3.1.1.5
Parent bin: Protein translocation > endoplasmic reticulum > Sec co-translocation system > Signal Recognition Particle (SRP) complex
